Predicted complex ALG13-EGFL6-HDGF
Organism: Homo sapiens
Complex Portal accession: CPX-17100

Components:
- HDGF (Hepatoma-derived growth factor, UniProt P51858)
- EGFL6 (Epidermal growth factor-like protein 6, UniProt Q8IUX8)
- ALG13 (UDP-N-acetylglucosamine transferase subunit ALG13, UniProt Q9NP73)

hu.MAP: huMAP3_09430.1
Evidence: machine learning method evidence used in automatic assertion (ECO:0008004)